AGORA2 Solobacterium moorei DSM 22971: Nucleotide interconversion
Organism: Solobacterium moorei DSM 22971
57 reactions and 35 genes.

reaction | equation | compartment | EC | gene rule | PMID
23PDE2: 2,3-Cyclic UMP 3-nucleotidohydrolase | 2,3-cyclic UMP(1-) + H2O → 3-UMP(2-) + H+ | cytosol | 3.1.4.16 | g.207281.CDS.473 | -
23PDE4: 2,3-Cyclic CMP 3-nucleotidohydrolase | 2,3-Cyclic CMP + H2O → 3-cmp + H+ | cytosol | 3.1.4.16 | g.207281.CDS.473 | -
23PDE7: 2,3-Cyclic AMP 3-nucleotidohydrolase | 2,3-Cyclic AMP + H2O → 3-AMP(2-) + H+ | cytosol | 3.1.4.16 | g.207281.CDS.473 | -
23PDE9: 2,3-Cyclic GMP 3-nucleotidohydrolase | 2,3-Cyclic GMP + H2O → 3-GMP + H+ | cytosol | 3.1.4.16 | g.207281.CDS.473 | -
ADAD: deoxycytidine kinase | ATP + Deoxycytidine ⇌ ADP + dCMP + H+ | cytosol | 2.7.1.74 | - | -
CYTK2: Cytidylate Kinase (dCMP) | ATP + dCMP ⇌ ADP + dCDP | cytosol | 2.7.4.13, 2.7.4.14, 2.7.4.25 | g.207281.CDS.1524 | -
ADK1: Adenylate Kinase | AMP + ATP ⇌ 2 ADP | cytosol | 2.7.4.3 | g.207281.CDS.299 | -
ADPRDP: ADPribose Diphosphatase | ADPribose + H2O → AMP + 2 H+ + alpha-D-Ribose 5-phosphate | cytosol | 3.6.1.13 | g.207281.CDS.1329 or g.207281.CDS.291 | -
AP4AH: Ap4A hydrolase | P(1),P(4)-bis(5-adenosyl) tetraphosphate(4-) + H2O → 2 ADP + 2 H+ | cytosol | 3.6.1.41 | g.207281.CDS.562 | -
BPNT: 3, 5-Bisphosphate Nucleotidase | H2O + adenosine 3,5-bismonophosphate(4-) → AMP + phosphate | cytosol | 3.1.3.7, 3.1.3.97 | - | -
CYTDK1: ATPcytidine 5-Phosphotransferase | ATP + Cytidine → ADP + CMP + H+ | cytosol | 2.7.1.213, 2.7.1.48 | g.207281.CDS.83 or g.207281.CDS.1039 | -
CYTDK2: cytidine kinase (GTP) | Cytidine + GTP → CMP + GDP + H+ | cytosol | 2.7.1.213, 2.7.1.48 | g.207281.CDS.83 or g.207281.CDS.1039 | -
CYTDK3: ITPcytidine 5-phosphotransferase | Cytidine + ITP(3-) → CMP + H+ + IDP(3-) | cytosol | 2.7.4.14 | g.207281.CDS.1524 | -
CYTK1: Cytidylate Kinase (CMP) | ATP + CMP ⇌ ADP + CDP | cytosol | 2.7.4.14, 2.7.4.25 | g.207281.CDS.1524 | -
NDPK3: Nucleoside-Diphosphate Kinase (ATP:CDP) | ATP + CDP ⇌ ADP + CTP | cytosol | 2.7.4.6 | - | -
RNTR3: ribonucleoside-triphosphate reductase (CTP) | CTP + Reduced thioredoxin → dCTP + H2O + Oxidized thioredoxin | cytosol | 1.17.4.2 | g.207281.CDS.2023 or g.207281.CDS.1410 | -
RNDR3: Ribonucleoside-Diphosphate Reductase (CDP) | CDP + Reduced thioredoxin → dCDP + H2O + Oxidized thioredoxin | cytosol | 1.17.4.1 | g.207281.CDS.1522 or (unknown gene and g.207281.CDS.617 and unknown gene) or g.207281.CDS.1671 | -
DGK1: Deoxyguanylate Kinase (dGMP:ATP) | ATP + dGMP ⇌ ADP + dGDP | cytosol | 2.7.4.12, 2.7.4.13, 2.7.4.8 | g.207281.CDS.1168 or g.207281.CDS.1168 | -
DURIK1: Deoxyuridine Kinase (ATP:Deoxyuridine) | ATP + Deoxyuridine → ADP + dUMP + H+ | cytosol | 2.7.1.145, 2.7.1.21 | g.207281.CDS.1573 | -
URIDK3: ATP:dUMP Phosphotransferase | ATP + dUMP ⇌ ADP + dUDP | cytosol | 3.2.1.18 | g.207281.CDS.1867 or g.207281.CDS.1168 | -
DURIPP: Deoxyuridine Phosphorylase | Deoxyuridine + phosphate ⇌ 2-Deoxy-D-ribose 1-phosphate + uracil | cytosol | 2.4.2.1, 2.4.2.2, 2.4.2.3, 2.4.2.4 | g.207281.CDS.1923 | -
INSH: Inosine hydrolase | H2O + Inosine → Hypoxanthine + D-ribose | cytosol | 3.2.2.8 | g.207281.CDS.1637 or g.207281.CDS.732 or g.207281.CDS.2062 or g.207281.CDS.1503 | -
NDPK1: Nucleoside-Diphosphate Kinase (ATP:GDP) | ATP + GDP ⇌ ADP + GTP | cytosol | 2.7.4.6 | - | -
NDPK2: Nucleoside-Diphosphate Kinase (ATP:UDP) | ATP + UDP ⇌ ADP + UTP | cytosol | 2.7.4.6 | - | -
CYTDK4: UTPcytidine 5-phosphotransferase | Cytidine + UTP → CMP + H+ + UDP | cytosol | 2.7.1.48 | g.207281.CDS.83 or g.207281.CDS.1039 | -
RNTR4: ribonucleoside-triphosphate reductase (UTP) | Reduced thioredoxin + UTP → dUTP + H2O + Oxidized thioredoxin | cytosol | 1.17.4.2 | g.207281.CDS.1410 or g.207281.CDS.2023 | -
NTD6: 5-Nucleotidase (dAMP) | dAMP(2-) + H2O → 2-deoxyadenosine + phosphate | cytosol | 3.1.3.5, 3.1.3.89 | g.207281.CDS.2244 or g.207281.CDS.454 or g.207281.CDS.1705 or g.207281.CDS.1535 | -
DADA: Deoxyadenosine Deaminase | 2-deoxyadenosine + H2O + H+ → Deoxyinosine + Ammonium | cytosol | 3.5.4.4 | g.207281.CDS.1756 | -
NTD7: 5-Nucleotidase (AMP) | AMP + H2O → Adenosine + phosphate | cytosol | 3.1.3.5 | g.207281.CDS.2244 or g.207281.CDS.454 or g.207281.CDS.1535 or g.207281.CDS.1705 | -
ADNK1: Adenosine Kinase | Adenosine + ATP → ADP + AMP + H+ | cytosol | 2.7.1.20, 2.7.1.74 | g.207281.CDS.1068 | -
PUNP1: Purine-Nucleoside Phosphorylase (Adenosine) | Adenosine + phosphate ⇌ Adenine + alpha-D-Ribose 1-phosphate | cytosol | 2.4.2.1 | g.207281.CDS.1923 | -
PUNP7: Purine-Nucleoside Phosphorylase (Xanthosine) | phosphate + xanthosine ⇌ alpha-D-Ribose 1-phosphate + Xanthine | cytosol | 2.4.2.-, 2.4.2.1 | g.207281.CDS.1923 | -
NTD8: 5-Nucleotidase (dGMP) | dGMP + H2O → Deoxyguanosine + phosphate | cytosol | 3.1.3.5, 3.1.3.89 | g.207281.CDS.454 or g.207281.CDS.2244 or g.207281.CDS.1705 or g.207281.CDS.1535 | -
PDE1: 3, 5-Cyclic-Nucleotide Phosphodiesterase | 3,5-cyclic AMP(1-) + H2O → AMP + H+ | cytosol | 3.1.4.17, 3.1.4.53 | g.207281.CDS.1010 | -
PDE4: 3, 5-Cyclic-Nucleotide Phosphodiesterase | 3,5-cyclic GMP(1-) + H2O → GMP + H+ | cytosol | 3.1.4.17, 3.1.4.35 | g.207281.CDS.1010 | -
GK1: Guanylate Kinase (GMP:ATP) | ATP + GMP ⇌ ADP + GDP | cytosol | 2.7.4.8 | g.207281.CDS.1168 or g.207281.CDS.1168 | -
GK2: guanylate kinase (GMPdATP) | dATP + GMP ⇌ dADP + GDP | cytosol | 2.7.4.8 | g.207281.CDS.1168 | -
r0345: ATP:AMP Phosphotransferase Ec:2.7.4.11 | ATP + dAMP(2-) ⇌ ADP + dADP | cytosol | 2.7.4.11 | g.207281.CDS.299 | -
GMPR: GMP Reductase | GMP + 2 H+ + NADPH → IMP + NADP+ + Ammonium | cytosol | 1.7.1.7 | g.207281.CDS.1736 | -
ADSS: Adenylosuccinate Synthase | L-aspartate + GTP + IMP → N6-(1,2-Dicarboxyethyl)-AMP + GDP + 2 H+ + phosphate | cytosol | 6.3.4.4 | g.207281.CDS.1173 | -
IMPD: IMP Dehydrogenase | H2O + IMP + NAD+ → H+ + NADH + Xanthosine 5-phosphate | cytosol | 1.1.1.205 | g.207281.CDS.1845 | -
GMPS2: GMP Synthase | ATP + L-glutamine + H2O + Xanthosine 5-phosphate → AMP + L-glutamate + GMP + 2 H+ + Diphosphate | cytosol | 6.3.5.2 | g.207281.CDS.2237 | -
NTD9: 5-Nucleotidase (GMP) | GMP + H2O → Guanosine + phosphate | cytosol | 3.1.3.5 | g.207281.CDS.454 or g.207281.CDS.2244 or g.207281.CDS.1705 or g.207281.CDS.1535 | -
GNNUC: Guanosine ribohydrolase | Guanosine + H2O → Guanine + D-ribose | cytosol | 3.2.2.1 | g.207281.CDS.732 or g.207281.CDS.2062 or g.207281.CDS.1503 or g.207281.CDS.1637 | -
NTD10: 5-Nucleotidase (XMP) | H2O + Xanthosine 5-phosphate → phosphate + xanthosine | cytosol | 3.1.3.5 | g.207281.CDS.2244 or g.207281.CDS.454 or g.207281.CDS.1705 or g.207281.CDS.1535 | -
XTSNH: Xanthosine hydrolase | H2O + xanthosine → D-ribose + Xanthine | cytosol | 3.2.2.8 | g.207281.CDS.732 or g.207281.CDS.2062 or g.207281.CDS.1503 or g.207281.CDS.1637 | -
RNDR1: Ribonucleoside-Diphosphate Reductase (ADP) | ADP + Reduced thioredoxin → dADP + H2O + Oxidized thioredoxin | cytosol | 1.17.4.1 | g.207281.CDS.1522 or (g.207281.CDS.617 and unknown genes or g.207281.CDS.1671 | -
RNDR2: Ribonucleoside-Diphosphate Reductase (GDP) | GDP + Reduced thioredoxin → dGDP + H2O + Oxidized thioredoxin | cytosol | 1.17.4.1 | g.207281.CDS.1522 or (unknown gene and g.207281.CDS.617 and unknown gene) or g.207281.CDS.1671 | -
RNDR4: Ribonucleoside-Diphosphate Reductase (UDP) | Reduced thioredoxin + UDP → dUDP + H2O + Oxidized thioredoxin | cytosol | 1.17.4.1 | g.207281.CDS.1522 or unknown genes and g.207281.CDS.617) or g.207281.CDS.1671 | -
RNTR1: ribonucleoside-triphosphate reductase (ATP) | ATP + Reduced thioredoxin → dATP + H2O + Oxidized thioredoxin | cytosol | 1.17.4.2 | g.207281.CDS.1410 or g.207281.CDS.2023 | -
RNTR2: ribonucleoside-triphosphate reductase (GTP) | GTP + Reduced thioredoxin → dGTP + H2O + Oxidized thioredoxin | cytosol | 1.17.4.2 | g.207281.CDS.2023 or g.207281.CDS.1410 | -
NTPTP1: Nucleoside triphosphate tripolyhydrolase | dGTP + H2O → Deoxyguanosine + triphosphate(5-) | cytosol | 3.1.5.1 | g.207281.CDS.467 or g.207281.CDS.130 | -
ADK2: adenylate kinase (Inorganic triphosphate) | AMP + triphosphate(5-) ⇌ ADP + Diphosphate | cytosol | 2.7.4.3 | g.207281.CDS.299 | -
TMDK1: Thymidine Kinase (ATP:Thymidine) | ATP + Thymidine → ADP + dTMP + H+ | cytosol | 2.7.1.145, 2.7.1.21 | g.207281.CDS.1573 | -
DTMPK: DTMP Kinase | ATP + dTMP → ADP + dTDP | cytosol | 2.7.4.12, 2.7.4.13, 2.7.4.9 | g.207281.CDS.604 | -
NDPK4: Nucleoside-Diphosphate Kinase (ATP:dTDP) | ATP + dTDP ⇌ ADP + dTTP | cytosol | 2.7.4.6 | - | -
UMPK: UMP Kinase | ATP + UMP ⇌ ADP + UDP | cytosol | 2.7.4.14, 2.7.4.22, 2.7.4.4 | g.207281.CDS.1867 or g.207281.CDS.299 or g.207281.CDS.1168 | -

Genes: g.207281.CDS.473, g.207281.CDS.299, g.207281.CDS.1068, g.207281.CDS.1329, g.207281.CDS.291, g.207281.CDS.1173, g.207281.CDS.562, g.207281.CDS.83, g.207281.CDS.1039, g.207281.CDS.1524, g.207281.CDS.1756, g.207281.CDS.1168, g.207281.CDS.604, g.207281.CDS.1573, g.207281.CDS.1923, g.207281.CDS.1736, g.207281.CDS.2237, g.207281.CDS.732, g.207281.CDS.2062, g.207281.CDS.1503, g.207281.CDS.1637, g.207281.CDS.1845, g.207281.CDS.2244, g.207281.CDS.454, g.207281.CDS.1705, g.207281.CDS.1535, g.207281.CDS.467, g.207281.CDS.130, g.207281.CDS.1010, g.207281.CDS.1522, g.207281.CDS.617, g.207281.CDS.1671, g.207281.CDS.1410, g.207281.CDS.2023, g.207281.CDS.1867